One subsystem of AGORA2 Cuneatibacter caecimuris DSM 29486, a genome-scale metabolic model of Cuneatibacter caecimuris DSM 29486, version 2.01: 7 reactions and 2 genes.

1. Cobinamide adenyltransferase, EC 2.5.1.17
   ATP + Cobinamide + H+ <=> Adenosyl cobinamide + triphosphate(5-)  (cytosol)

2. Adenosyl cobinamide kinase, EC 2.7.1.156
   Adenosyl cobinamide + ATP => Adenosyl cobinamide phosphate + ADP + H+  (cytosol)

3. Adenosyl cobinamide phosphate guanyltransferase, EC 2.7.1.156
   Adenosyl cobinamide phosphate + GTP + H+ => Adenosine-GDP-cobinamide + Diphosphate  (cytosol)

4. Adenosylcobalamin 5-phosphate synthase, EC 3.1.3.73
   Adenosine-GDP-cobinamide + N1-(alpha-D-ribosyl)-5,6-dimethylbenzimidazole => Adenosylcobalamin + GMP + H+  (cytosol)

5. NADH cobIIalamin oxidoreductase, EC 1.16.1.4
   2 Cob(I)alamin + H+ + NAD+ <=> 2 Cob(II)alamin + NADH  (cytosol)
   Genes: Cuneatibacter_caecimuris_DSM_29486__.RAST.CDS.140

6. Oxygen Independent coproporphyrinogen-III oxidase, EC 1.3.99.22
   2 S-Adenosyl-L-methionine + Coproporphyrinogen III => 2 CO2 + 2 5-Deoxyadenosine + 2 L-methionine + Protoporphyrinogen IX  (cytosol)

7. alpha-ribazole 5-phosphate phosphatase, EC 3.1.3.-
   N1-(5-Phospho-alpha-D-ribosyl)-5,6-dimethylbenzimidazole + H2O => phosphate + N1-(alpha-D-ribosyl)-5,6-dimethylbenzimidazole  (cytosol)
   Genes: Cuneatibacter_caecimuris_DSM_29486__.RAST.CDS.1752

Genes: Cuneatibacter_caecimuris_DSM_29486__.RAST.CDS.140, Cuneatibacter_caecimuris_DSM_29486__.RAST.CDS.1752

Subsystem: Vitamin B12 metabolism